Polypeptide chain elongation in Streptomyces scabichelini

Class: Protein biosynthesis. Proteins placed by automatic annotation (unreviewed entries).

Other members. Genes: efp (G5C60_27950, A0A6G4VC13)
